Alcoholic liver disease - Odobenus rosmarus divergens (Pacific walrus)
KEGG pathway oro04936
Organism: Odobenus rosmarus divergens (Pacific walrus) (Eukaryotes > Animals > Mammals > Carnivora)
Derived from the reference map by orthology, which does not show that the pathway is active here.
Class: Human Diseases > Endocrine and metabolic disease

[Interactions and regulation (reference wiring, genes placed by orthology)]
  C2 activates C3.
  C3 activates C3AR1.
  C3AR1 indirectly activates NFKB1/RELA.
  NFKB1/RELA has lost its interaction with NFKBIA.
  NFKB1/RELA induces expression of TNF, IL1B, IL6, IL12A/IL12B and CXCL8.
  101380173 [C4] activates C3.
  C5 activates C5AR1.
  C5AR1 indirectly activates NFKB1/RELA.
  CD14 activates TLR4.
  TLR4 activates the complex of MYD88 + TIRAP.
  Ethanol activates C1QA/C1QB/C1QC.
  Ethanol indirectly activates IL17A.
  IL17A activates the complex of IL17RA + 101368289 [IL17RC].
  The complex of IL17RA + 101368289 [IL17RC] indirectly activates NFKBIA.
  The complex of LY96 + TLR4 activates TICAM1.
  TICAM1 activates the complex of TRAF3 + TRAF6.
  MYD88 activates the complex of IRAK1 + IRAK4.
  The complex of IRAK1 + IRAK4 activates TRAF6.
  TRAF6 activates the complex of MAP3K7 + TAB1 + TAB2.
  The complex of MAP3K7 + TAB1 + TAB2 activates CHUK/IKBKB/IKBKG by phosphorylation.
  CHUK/IKBKB/IKBKG phosphorylates NFKBIA.
  TRAF3 activates the complex of TBK1 + IKBKE.
  The complex of TBK1 + IKBKE activates IRF3 by phosphorylation.
  IRF3 induces expression of IFNA5 group (IFNA5, 101374322 [IFNA], 101374610 [IFNA], 101377641 [IFNA], 101379735 [IFNA]) and IFNB1.
  NFKB1/RELA induces expression of 101365347 [CXCL1_2_3]/101377249 [CXCL1_2_3].
  FASLG activates FAS.
  FAS activates FADD.
  FADD activates CASP8.
  CASP8 activates CASP3.
  TNF activates TNFRSF1A.
  TNFRSF1A activates the complex of FADD + TRADD and the complex of RIPK1 + TRADD.
  TNFRSF1A indirectly activates SREBF1.
  The complex of FADD + TRADD activates CASP8.
  The complex of RIPK1 + TRADD activates the complex of MAP3K7 + TAB3 + TAB2.
  The complex of MAP3K7 + TAB3 + TAB2 activates CHUK/IKBKB/IKBKG by phosphorylation.
  SREBF1 indirectly activates SREBF1.
  SREBF1 induces expression of FASN, ACACA, SCD/SCD5 and LPIN1/LPIN2/LPIN3.
  TRA2B/TRA2A activates LPIN1/LPIN2/LPIN3.
  LPIN1/LPIN2/LPIN3 activates the complex of PPARA + PPARGC1A.
  LPIN1/LPIN2/LPIN3 inhibits SREBF1.
  The complex of PPARA + PPARGC1A induces expression of CPT1A, ACADVL, ACADM, ACOX3/ACOX1 and FABP1.
  ADIPOQ activates ADIPOR2/ADIPOR1.
  ADIPOR2/ADIPOR1 indirectly activates Calcium cation.
  Calcium cation activates CAMKK2.
  CAMKK2 activates PRKAA1 group (PRKAA1, PRKAA2, PRKAB1, PRKAB2, PRKAG2, PRKAG1, PRKAG3) by phosphorylation.
  PRKAA1 group activates PPARGC1A and MLYCD by phosphorylation.
  PRKAA1 group inhibits ACACB and ACACA by phosphorylation.
  PRKAA1 group activates NAD+.
  PRKAA1 group indirectly inhibits SREBF1.
  NAD+ activates SIRT1.
  Ethanol indirectly inhibits ADIPOR2/ADIPOR1 and PRKAA1 group.
  Ethanol activates NOX4.
  NOX4 activates Reactive oxygen species.
  Reactive oxygen species inhibits AKT2/AKT3/AKT1.
  Reactive oxygen species activates MAP3K5, MAP2K3/MAP2K6 and MAP3K14.
  MAP3K5 activates MAP2K4/MAP2K7.
  MAP2K4/MAP2K7 activates MAPK10/MAPK8/MAPK9 by phosphorylation.
  AKT2/AKT3/AKT1 activates CTNNB1 by phosphorylation.
  AKT2/AKT3/AKT1 inhibits GSK3B by phosphorylation.
  GSK3B inhibits CTNNB1 by phosphorylation.
  CTNNB1 activates TCF7 group (TCF7, TCF7L1, TCF7L2, LEF1).
  TCF7 group induces expression of CCND1.
  MAP2K3/MAP2K6 activates MAPK13 group (MAPK13, MAPK14, MAPK11, MAPK12).
  MAP3K14 activates CHUK/IKBKB/IKBKG.
  NFKBIA has lost its interaction with RELA/NFKB1.
  Acetaldehyde indirectly inhibits PRKAA1 group.
  Malonyl-CoA inhibits CPT1A/CPT1B/CPT1C.
  Reactive oxygen species indirectly inhibits PRKAA1 group.

[Genes]
  ADH5 (101369556): alcohol dehydrogenase class-3 [K00121; EC 1.1.1.284, 1.1.1.1]
  ALDH3A2 (101365009): fatty aldehyde dehydrogenase [K00128; EC 1.2.1.3]
  ALDH1B1 (101373758): aldehyde dehydrogenase X, mitochondrial [K00128; EC 1.2.1.3]
  101377009: aldehyde dehydrogenase, mitochondrial-like [K00128; EC 1.2.1.3]
  ALDH16A1 (101383414): aldehyde dehydrogenase family 16 member A1 isoform X2 [K00128; EC 1.2.1.3]
  ALDH2 (101383919): aldehyde dehydrogenase, mitochondrial isoform X1 [K00128; EC 1.2.1.3]
  ALDH9A1 (101369155): 4-trimethylaminobutyraldehyde dehydrogenase [K00149; EC 1.2.1.47, 1.2.1.3]
  ACOX3 (101372647): peroxisomal acyl-coenzyme A oxidase 3 [K00232; EC 1.3.3.6]
  ACOX1 (101380271): peroxisomal acyl-coenzyme A oxidase 1 isoform X1 [K00232; EC 1.3.3.6]
  ACADM (101367783): medium-chain specific acyl-CoA dehydrogenase, mitochondrial isoform X2 [K00249; EC 1.3.8.7]
  SCD (101365505): acyl-CoA desaturase [K00507; EC 1.14.19.1]
  SCD5 (101376759): stearoyl-CoA desaturase 5 [K00507; EC 1.14.19.1]
  FASN (101372296): fatty acid synthase [K00665; EC 2.3.1.85]
  C2 (101377842): complement C2 isoform X1 [K01332; EC 3.4.21.43]
  MLYCD (101380917): malonyl-CoA decarboxylase, mitochondrial [K01578; EC 4.1.1.9]
  ACACB (101365780): acetyl-CoA carboxylase 2 [K01946; EC 6.4.1.2, 6.3.4.14, 2.1.3.15]
  CTNNB1 (101378737): catenin beta-1 isoform X1 [K02105]
  CASP3 (101371336): caspase-3 isoform X2 [K02187; EC 3.4.22.56]
  FADD (101385048): FAS-associated death domain protein [K02373]
  NFKB1 (101371488): nuclear factor NF-kappa-B p105 subunit isoform X1 [K02580]
  TCF7 (101376237): transcription factor 7 isoform X3 [K02620]
  RIPK1 (101363053): receptor-interacting serine/threonine-protein kinase 1 [K02861; EC 2.7.11.1]
  GSK3B (101365718): glycogen synthase kinase-3 beta isoform X1 [K03083; EC 2.7.11.26]
  TNF (101368209): tumor necrosis factor [K03156]
  TNFRSF1A (101386839): tumor necrosis factor receptor superfamily member 1A [K03158]
  TRADD (101368290): tumor necrosis factor receptor type 1-associated DEATH domain protein isoform X2 [K03171]
  TRAF3 (101374855): TNF receptor-associated factor 3 isoform X1 [K03174]
  TRAF6 (101362953): TNF receptor-associated factor 6 [K03175; EC 2.3.2.27]
  C1QA (101373207): complement C1q subcomponent subunit A [K03986]
  C1QB (101372635): complement C1q subcomponent subunit B [K03987]
  C1QC (101372926): complement C1q subcomponent subunit C [K03988]
  101380173: complement C4-B isoform X1 [K03989]
  C3 (101385252): complement C3 [K03990]
  C5 (101364833): complement C5 [K03994]
  C3AR1 (101373171): C3a anaphylatoxin chemotactic receptor [K04009]
  C5AR1 (101367254): C5a anaphylatoxin chemotactic receptor 1 [K04010]
  FASLG (101381319): tumor necrosis factor ligand superfamily member 6 isoform X1 [K04389]
  FAS (101369551): tumor necrosis factor receptor superfamily member 6 [K04390]
  CD14 (101376703): monocyte differentiation antigen CD14 [K04391]
  CASP8 (101365855): caspase-8 isoform X1 [K04398; EC 3.4.22.61]
  TAB1 (101369401): TGF-beta-activated kinase 1 and MAP3K7-binding protein 1 [K04403]
  TAB2 (101369627): TGF-beta-activated kinase 1 and MAP3K7-binding protein 2 [K04404]
  MAP3K5 (101374728): mitogen-activated protein kinase kinase kinase 5 [K04426; EC 2.7.11.25]
  MAP3K7 (101376824): mitogen-activated protein kinase kinase kinase 7 isoform X1 [K04427; EC 2.7.11.25]
  MAP2K4 (101386473): dual specificity mitogen-activated protein kinase kinase 4 isoform X2 [K04430; EC 2.7.12.2]
  MAP2K7 (101382078): dual specificity mitogen-activated protein kinase kinase 7 isoform X1 [K04431; EC 2.7.12.2]
  MAP2K3 (101378651): dual specificity mitogen-activated protein kinase kinase 3 [K04432; EC 2.7.12.2]
  MAP2K6 (101382167): dual specificity mitogen-activated protein kinase kinase 6 [K04433; EC 2.7.12.2]
  MAPK10 (101367488): mitogen-activated protein kinase 10 isoform X1 [K04440; EC 2.7.11.24]
  MAPK8 (101374143): mitogen-activated protein kinase 8 isoform X3 [K04440; EC 2.7.11.24]
  MAPK9 (101376185): mitogen-activated protein kinase 9 isoform X2 [K04440; EC 2.7.11.24]
  MAPK13 (101377143): mitogen-activated protein kinase 13 isoform X1 [K04441; EC 2.7.11.24]
  MAPK14 (101377430): mitogen-activated protein kinase 14 isoform X1 [K04441; EC 2.7.11.24]
  MAPK11 (101382259): mitogen-activated protein kinase 11 isoform X1 [K04441; EC 2.7.11.24]
  MAPK12 (101382558): mitogen-activated protein kinase 12 [K04441; EC 2.7.11.24]
  AKT2 (101374757): RAC-beta serine/threonine-protein kinase isoform X1 [K04456; EC 2.7.11.1]
  AKT3 (101382320): RAC-gamma serine/threonine-protein kinase isoform X1 [K04456; EC 2.7.11.1]
  AKT1 (101383166): RAC-alpha serine/threonine-protein kinase isoform X1 [K04456; EC 2.7.11.1]
  MAP3K14 (101363246): mitogen-activated protein kinase kinase kinase 14 [K04466; EC 2.7.11.25]
  CHUK (101364103): inhibitor of nuclear factor kappa-B kinase subunit alpha [K04467; EC 2.7.11.10]
  TCF7L1 (101382778): transcription factor 7-like 1 [K04490]
  TCF7L2 (101385846): transcription factor 7-like 2 isoform X3 [K04491]
  LEF1 (101372325): lymphoid enhancer-binding factor 1 isoform X2 [K04492]
  CCND1 (101371532): G1/S-specific cyclin-D1 [K04503]
  IL1B (101383005): interleukin-1 beta [K04519]
  MYD88 (101363951): myeloid differentiation primary response protein MyD88 isoform X1 [K04729]
  IRAK1 (101382179): interleukin-1 receptor-associated kinase 1 isoform X1 [K04730; EC 2.7.11.1]
  IRAK4 (101380365): interleukin-1 receptor-associated kinase 4 isoform X1 [K04733; EC 2.7.11.1]
  NFKBIA (101384149): NF-kappa-B inhibitor alpha [K04734]
  RELA (101381225): transcription factor p65 [K04735]
  IL17RA (101375390): interleukin-17 receptor A [K05164]
  101368289: interleukin 17 receptor C [K05166]
  101370586: lipopolysaccharide-binding protein-like [K05399]
  LBP (101372232): lipopolysaccharide-binding protein isoform X1 [K05399]
  LY96 (101365004): lymphocyte antigen 96 [K05400]
  TIRAP (101375779): toll/interleukin-1 receptor domain-containing adapter protein [K05403]
  IL6 (101377851): interleukin-6 isoform X1 [K05405]
  IL12A (101367178): interleukin-12 subunit alpha [K05406]
  TBK1 (101362394): serine/threonine-protein kinase TBK1 isoform X2 [K05410; EC 2.7.11.10]
  IRF3 (101386524): interferon regulatory factor 3 [K05411]
  101374322: interferon alpha [K05414]
  101374610: interferon alpha [K05414]
  101377641: interferon alpha [K05414]
  IFNA5 (101378214): interferon alpha-5 [K05414]
  101379735: interferon alpha [K05414]
  IFNB1 (101374900): interferon beta [K05415]
  IL12B (101372789): interleukin-12 subunit beta isoform X1 [K05425]
  IL17A (101368993): interleukin-17A isoform X1 [K05489]
  101365347: C-X-C motif chemokine 1/2/3 [K05505]
  101377249: C-X-C motif chemokine 1/2/3 [K05505]
  TICAM1 (101371542): TIR domain-containing adapter molecule 1 isoform X2 [K05842]
  SREBF1 (101373569): sterol regulatory element-binding protein 1 isoform X1 [K07197]
  PRKAA1 (101372712): 5'-AMP-activated protein kinase catalytic subunit alpha-1 [K07198; EC 2.7.11.31]
  PRKAA2 (101379000): 5'-AMP-activated protein kinase catalytic subunit alpha-2 isoform X1 [K07198; EC 2.7.11.31]
  PRKAB1 (101372153): 5'-AMP-activated protein kinase subunit beta-1 [K07199]
  PRKAB2 (101383756): 5'-AMP-activated protein kinase subunit beta-2 isoform X1 [K07199]
  PRKAG2 (101364224): 5'-AMP-activated protein kinase subunit gamma-2 isoform X2 [K07200]
  PRKAG1 (101369816): 5'-AMP-activated protein kinase subunit gamma-1 isoform X1 [K07200]
  PRKAG3 (101374600): 5'-AMP-activated protein kinase subunit gamma-3 [K07200]
  FOXO1 (101373912): forkhead box protein O1 [K07201]
  PPARGC1A (101364106): peroxisome proliferator-activated receptor gamma coactivator 1-alpha isoform X1 [K07202]
  IKBKB (101375346): inhibitor of nuclear factor kappa-B kinase subunit beta isoform X1 [K07209; EC 2.7.11.10]
  IKBKG (101384959): NF-kappa-B essential modulator isoform X2 [K07210]
  IKBKE (101366827): inhibitor of nuclear factor kappa-B kinase subunit epsilon [K07211; EC 2.7.11.10]
  PPARA (101386061): peroxisome proliferator-activated receptor alpha [K07294]
  ADIPOQ (101377069): adiponectin isoform X1 [K07296]
  ADIPOR2 (101364415): adiponectin receptor protein 2 [K07297]
  ADIPOR1 (101372432): adiponectin receptor protein 1 [K07297]
  CAMKK2 (101366735): calcium/calmodulin-dependent protein kinase kinase 2 isoform X1 [K07359; EC 2.7.11.17]
  101365364: cytochrome P450 2E1 [K07415; EC 1.14.14.-]
  FABP1 (101364651): fatty acid-binding protein 1, liver [K08750]
  CPT1A (101373025): carnitine O-palmitoyltransferase 1, liver isoform isoform X1 [K08765; EC 2.3.1.21]
  101376741: forkhead box protein O3 [K09408]
  ACADVL (101376612): very long-chain specific acyl-CoA dehydrogenase, mitochondrial isoform X1 [K09479; EC 1.3.8.9]
  CXCL8 (101365039): interleukin-8 [K10030]
  TLR4 (101371071): toll-like receptor 4 [K10160]
  ACACA (101373620): acetyl-CoA carboxylase 1 isoform X1 [K11262; EC 6.4.1.2, 6.3.4.14, 2.1.3.15]
  SIRT1 (101382490): NAD-dependent protein deacetylase sirtuin-1 isoform X1 [K11411; EC 2.3.1.286]
  TAB3 (101383280): TGF-beta-activated kinase 1 and MAP3K7-binding protein 3 [K12793]
  TRA2B (101371639): transformer-2 protein homolog beta isoform X1 [K12897]
  TRA2A (101382408): transformer-2 protein homolog alpha isoform X1 [K12897]
  101380622: LOW QUALITY PROTEIN: alcohol dehydrogenase class 4 mu/sigma chain [K13951; EC 1.1.1.1]
  ADH1C (101380915): LOW QUALITY PROTEIN: alcohol dehydrogenase 1C [K13951; EC 1.1.1.1]
  101368753: alcohol dehydrogenase 6-like [K13952; EC 1.1.1.1]
  ADH4 (101369060): alcohol dehydrogenase 4 isoform X1 [K13980; EC 1.1.1.1]
  ALDH7A1 (101372739): alpha-aminoadipic semialdehyde dehydrogenase isoform X1 [K14085; EC 1.2.1.31, 1.2.1.8, 1.2.1.3]
  LPIN1 (101371197): phosphatidate phosphatase LPIN1 isoform X2 [K15728; EC 3.1.3.4]
  LPIN2 (101373595): phosphatidate phosphatase LPIN2 [K15728; EC 3.1.3.4]
  LPIN3 (101380144): phosphatidate phosphatase LPIN3 [K15728; EC 3.1.3.4]
  CPT1B (101378588): carnitine O-palmitoyltransferase 1, muscle isoform isoform X1 [K19523; EC 2.3.1.21]
  CPT1C (101363059): carnitine O-palmitoyltransferase 1, brain isoform isoform X1 [K19524; EC 2.3.1.21]
  NOX4 (101364154): NADPH oxidase 4 isoform X1 [K21423; EC 1.6.3.-]
